Pathway: Non-homologous end-joining - Methylomusa anaerophila
KEGG pathway mana03450
Organism: Methylomusa anaerophila (Prokaryotes > Bacteria > other Bacillota > Methylomusa)
Projected from a reference pathway through KEGG orthologs, so not all of it need apply to this organism.
Class: Genetic Information Processing > Replication and repair

[Genes]
- ykoV (MAMMFC1_03305): putative DNA repair protein YkoV [K10979]
- MAMMFC1_03304: putative DNA ligase-like protein/MT0965 [K01971; EC 6.5.1.1]
- MAMMFC1_03306: putative DNA ligase-like protein/MT0965 [K01971; EC 6.5.1.1]
